# Cellular respiration > pyruvate oxidation > mitochondrial pyruvate dehydrogenase complex > component E2

Organism: Gossypium hirsutum
Source: MapMan bin assignment (PLAZA 5.0)

Genes assigned to this bin (6):
- Gohir.A05G136800
- Gohir.A06G192500
- Gohir.A10G199600
- Gohir.D05G138800
- Gohir.D06G200400
- Gohir.D10G207600

Identifier: 2.2.1.2
Parent bin: Cellular respiration > pyruvate oxidation > mitochondrial pyruvate dehydrogenase complex
